# Adenine and Adenosine Salvage III (SMP0646444, PW686789)

Organism: Bacteroides eggerthii 1_2_48FAA
Category: Metabolite Pathway / Metabolic
Propagated by homology from SMP0002084

## Summary
Adenosine is first incorporated into the cytosol through either a nupG or a nupC transporter. Once in the cytosol, adenosine is degraded into adenine by reacting with a water and a adenosine nucleosidase, releasing a D-ribofuranose and a adenine. The adenine then reacts with a PRPP through a adenine phosphoribosyltransferase resulting in the release of a pyrophosphate and an AMP . The AMP in turn reacts with a water molecule through a AMP nucleosidase resulting in the release of a D-ribofuranose 5-phosphate and a adenine.

## Proteins
Transporter; Uncharacterized protein; riboflavin synthase; Adenine phosphoribosyltransferase; Phosphorylase

## Genes in the diagram
HMPREF1016_02137, HMPREF1016_00556, HMPREF1016_02863, apt, HMPREF1016_03242

## Compounds and other labels in the diagram
Adenine; Adenosine; Adenosine monophosphate; D-Ribose 5-phosphate; Hydrogen Ion; Magnesium; Phosphoribosyl pyrophosphate; Protein; Pyrophosphate; Water; β-D-ribofuranose

## Reactions among these elements
1. Adenosine monophosphate + Pyrophosphate <=> Adenine + Phosphoribosyl pyrophosphate; catalysed by Adenine phosphoribosyltransferase, adenine phosphoribosyltransferase
2. Adenosine + Water => β-D-ribofuranose + Adenine; catalysed by riboflavin synthase